N-acetylneuraminate degradation in Thermophagus xiamenensis

Class: Amino-sugar metabolism. Proteins placed by automatic annotation (unreviewed entries).

Sub-pathway: D-fructose 6-phosphate from N-acetylneuraminate
Step 5 of 5: glucosamine-6-phosphate deaminase (EC 3.5.99.6). Genes: nagB (SAMN05444380_10554, A0A1I1WWE8), nagB (SAMN05444380_10919, A0A1I1Z6N8)
  alpha-D-glucosamine 6-phosphate + H2O = beta-D-fructose 6-phosphate + NH4(+) [RHEA:12172]
